A KEGG organism pathway
Organism: Proteus terrae subsp. cibarius (Prokaryotes > Bacteria > Enterobacteria > Proteus)
Genes are placed on KEGG's reference pathway by orthology. The organism may not use every step.

Reaction sequence 1:
(1) Sulfate <=> Adenylyl sulfate. ATP + Sulfate <=> Diphosphate + Adenylyl sulfate (R00529, EC 2.7.7.4). Catalysed by sulfate adenylyltransferase subunit 1: cysN (F9282_15080); sulfate adenylyltransferase subunit 2: cysD (F9282_15085).
(2) Adenylyl sulfate => 3'-Phosphoadenylyl sulfate. ATP + Adenylyl sulfate <=> ADP + 3'-Phosphoadenylyl sulfate (R00509, EC 2.7.1.25). Catalysed by adenylylsulfate kinase: cysC (F9282_15075).
(3) 3'-Phosphoadenylyl sulfate => Sulfite. Thioredoxin + 3'-Phosphoadenylyl sulfate <=> Thioredoxin disulfide + Sulfite + Adenosine 3',5'-bisphosphate (R02021, EC 1.8.4.8). Catalysed by phosphoadenosine phosphosulfate reductase: F9282_15095.
(4) Sulfite <=> Hydrogen sulfide. Hydrogen sulfide + 3 NADP+ + 3 H2O <=> Sulfite + 3 NADPH + 3 H+ (R00858, EC 1.8.1.2). Catalysed by sulfite reductase (NADPH) flavoprotein alpha-component: cysJ (F9282_15105); sulfite reductase (NADPH) hemoprotein beta-component: cysI (F9282_15100).

Reaction sequence 2:
(1) L-Serine => O-Acetyl-L-serine. L-Serine + Acetyl-CoA <=> O-Acetyl-L-serine + CoA (R00586, EC 2.3.1.30). Catalysed by serine O-acetyltransferase: cysE (F9282_00260), F9282_00265.
(2) O-Acetyl-L-serine + Hydrogen sulfide => L-Cysteine. O-Acetyl-L-serine + Hydrogen sulfide <=> L-Cysteine + Acetate (R00897, EC 2.5.1.47). Catalysed by cysteine synthase: cysK (F9282_12900).

Further reactions:
  3'-Phosphoadenylyl sulfate => Adenylyl sulfate. 3'-Phosphoadenylyl sulfate + H2O <=> Adenylyl sulfate + Orthophosphate (R00508, EC 3.1.3.7). Catalysed by 3'(2'), 5'-bisphosphate nucleotidase: cysQ (F9282_01295).
  O-Succinyl-L-homoserine + Hydrogen sulfide => Succinate + L-Homocysteine. O-Succinyl-L-homoserine + Hydrogen sulfide <=> L-Homocysteine + Succinate (R01288, EC 2.5.1.48). Catalysed by cystathionine gamma-synthase: metB (F9282_00450).
  Hydrogen sulfide => Polysulfide. n Hydrogen sulfide + n Quinone <=> Polysulfide + n Hydroquinone (R10152, EC 1.8.5.4). Catalysed by sulfide:quinone oxidoreductase: F9282_15135.
  Dimethyl sulfoxide => Dimethyl sulfide. Dimethyl sulfide + Menaquinone + H2O <=> Dimethyl sulfoxide + Menaquinol (R09501, EC 1.8.5.3). Catalysed by anaerobic dimethyl sulfoxide reductase subunit A: F9282_12175, F9282_09615; anaerobic dimethyl sulfoxide reductase subunit B: dmsB (F9282_12180), dmsB (F9282_09620); anaerobic dimethyl sulfoxide reductase subunit C: F9282_12185, F9282_09625.
  Thiosulfate => Sulfite. Thiosulfate + Cyanide ion <=> Sulfite + Thiocyanate (R01931, EC 2.8.1.1). Catalysed by thiosulfate/3-mercaptopyruvate sulfurtransferase: sseA (F9282_05310); thiosulfate sulfurtransferase: glpE (F9282_18720).
  Thiosulfate <=> Hydrogen sulfide + Sulfite. Thiosulfate + Menaquinol <=> Sulfite + Hydrogen sulfide + Menaquinone (R10149, EC 1.8.5.5). Catalysed by thiosulfate reductase / polysulfide reductase chain A: phsA (F9282_12780); thiosulfate reductase electron transport protein: F9282_12785; thiosulfate reductase cytochrome b subunit: F9282_12790, F9282_03110.
  Tetrathionate => Thiosulfate. Tetrathionate + 2 e- <=> 2 Thiosulfate (R10150). Catalysed by tetrathionate reductase subunit A: ttrA (F9282_12045); tetrathionate reductase subunit B: ttrB (F9282_12055); tetrathionate reductase subunit C: ttrC (F9282_12050).
  L-Homoserine => O-Succinyl-L-homoserine. Succinyl-CoA + L-Homoserine <=> CoA + O-Succinyl-L-homoserine (R01777, EC 2.3.1.46). Catalysed by homoserine O-succinyltransferase/O-acetyltransferase: metA (F9282_17965).

Other genes on the map:
  F9282_12940: sulfate ABC transporter substrate-binding protein [K02048]
  F9282_00360: sulfate ABC transporter substrate-binding protein [K23163]
  cysT (F9282_12935): sulfate/thiosulfate ABC transporter permease CysT [K02046]
  cysW (F9282_12930): sulfate/thiosulfate ABC transporter permease CysW [K02047]
  cysA (F9282_12925): sulfate/thiosulfate ABC transporter ATP-binding protein CysA [K02045; EC 7.3.2.3]

This pathway is Sulfur metabolism - Proteus terrae subsp. cibarius.
KEGG pathway pcib00920
Class: Metabolism > Energy metabolism

Sulfur is an essential element for life and the metabolism of organic sulfur compounds plays an important role in the global sulfur cycle. Sulfur occurs in various oxidation states ranging from +6 in sulfate to -2 in sulfide (H2S). Sulfate reduction can occur in both an energy consuming assimilatory pathway and an energy producing dissimilatory pathway. The assimilatory pathway, which is found in a wide range of organisms, produces reduced sulfur compounds for the biosynthesis of S-containing amino acids and does not lead to direct excretion of sulfide. In the dissimilatory pathway, which is restricted to obligatory anaerobic bacterial and archaeal lineages, sulfate (or sulfur) is the terminal electron acceptor of the respiratory chain producing large quantities of inorganic sulfide. Both pathways start from the activation of sulfate by reaction with ATP to form adenylyl sulfate (APS). In the assimilatory pathway APS is converted to 3'-phosphoadenylyl sulfate (PAPS) and then reduced to sulfite, and sulfite is further reduced to sulfide by the assimilatory sulfite reductase. In the dissimilatory pathway APS is directly reduced to sulfite, and sulfite is further reduced to sulfide by the dissimilatory sulfite reductase. The capacity for oxidation of sulfur is quite widespread among bacteria and archaea, comprising phototrophs and chemolithoautotrophs. The SOX (sulfur-oxidation) system is a well-known sulfur oxidation pathway and is found in both photosynthetic and non-photosynthetic sulfur-oxidizing bacteria. Green sulfur bacteria and purple sulfur bacteria carry out anoxygenic photosynthesis with reduced sulfur compounds such as sulfide and elemental sulfur, as well as thiosulfate (in some species with the SOX system), as the electron donor for photoautotrophic growth. In some chemolithoautotrophic sulfur oxidizers (such as Thiobacillus denitrificans), it has been suggested that dissimilatory sulfur reduction enzymes operate in the reverse direction, forming a sulfur oxidation pathway from sulfite to APS and then to sulfate.

Modules complete in this genome:
  Cysteine biosynthesis, serine => cysteine (M00021)
  Assimilatory sulfate reduction, sulfate => H2S (M00176)
